Organism: Nicator chloris. Proteins placed by automatic annotation (unreviewed entries).

Sub-pathway: AMP from adenine
Step 1 of 1: adenine phosphoribosyltransferase (EC 2.4.2.7). Genes: Aprt (NICCHL_R04629, A0A852IJ71)
  AMP + diphosphate = 5-phospho-alpha-D-ribose 1-diphosphate + adenine [RHEA:16609]

Sub-pathway: AMP from adenosine
Step 1 of 1: adenosine kinase (EC 2.7.1.20). Genes: Adk (NICCHL_R15000, A0A852HVH0)
  adenosine + ATP = AMP + ADP + H(+) [RHEA:20824]

Pathway: AMP biosynthesis via salvage pathway (purine metabolism) in Nicator chloris.
